One subsystem of EMBL GEMs Myxococcus stipitatus DSM 14675, a genome-scale metabolic model of Myxococcus stipitatus DSM 14675: 11 reactions and 13 genes.
The model file names no subsystems; reactions are grouped by the subsystem or pathway that their identifiers have in BiGG, VMH, KEGG or MetaCyc, so a group may be only a fragment of its pathway.

- Sedoheptulose 1,7-bisphosphate <=> Dihydroxyacetone phosphate + D-Erythrose 4-phosphate in the cytosol. Sedoheptulose 1,7-bisphosphate D-glyceraldehyde-3-phosphate-lyase (EC 4.1.2.13), encoded by WP_015345658.1.
- Glyceraldehyde 3-phosphate + Sedoheptulose 7-phosphate <=> D-Erythrose 4-phosphate + D-Fructose 6-phosphate in the cytosol. Transaldolase (EC 2.2.1.2), encoded by WP_015352067.1 or WP_015352359.1.
- D-Erythrose 4-phosphate + D-Xylulose 5-phosphate <=> D-Fructose 6-phosphate + Glyceraldehyde 3-phosphate in the cytosol. Transketolase (EC 2.2.1.1), encoded by WP_015352360.1 or WP_015353534.1 or (WP_015346980.1 and WP_015352360.1).
- Alpha-D-Ribose 5-phosphate + D-Xylulose 5-phosphate <=> Glyceraldehyde 3-phosphate + Sedoheptulose 7-phosphate in the cytosol. Transketolase (EC 2.2.1.1), encoded by WP_015352360.1 or WP_015353534.1 or (WP_015346980.1 and WP_015352360.1).
- NADP+ + Beta D glucose 6 phosphate => 6-phospho-D-glucono-1,5-lactone + H+ + NADPH in the cytosol. Beta-D-Glucose-6-phosphate NADP+ 1-oxoreductase (EC 1.1.1.49), encoded by WP_015346613.1.
- D-Glucose 6-phosphate + NADP+ <=> 6-phospho-D-glucono-1,5-lactone + H+ + NADPH in the cytosol. Glucose 6-phosphate dehydrogenase (EC 1.1.1.49), encoded by WP_015346613.1.
- 6-phospho-D-glucono-1,5-lactone + H2O => 6-Phospho-D-gluconate + H+ in the cytosol. 6-phosphogluconolactonase (EC 3.1.1.31), encoded by WP_015346612.1.
- 6-Phospho-D-gluconate + NADP+ => CO2 + NADPH + D-Ribulose 5-phosphate in the cytosol. Phosphogluconate dehydrogenase (EC 1.1.1.44), encoded by WP_015346611.1.
- D-Ribulose 5-phosphate <=> D-Xylulose 5-phosphate in the cytosol. Ribulose 5-phosphate 3-epimerase (EC 5.1.3.1), encoded by WP_015352443.1.
- Alpha-D-Ribose 5-phosphate <=> D-Ribulose 5-phosphate in the cytosol. Ribose-5-phosphate isomerase (EC 5.3.1.6), encoded by WP_015350762.1 or WP_015351590.1.
- H2O + Sedoheptulose 1,7-bisphosphate => Phosphate + Sedoheptulose 7-phosphate in the cytosol. Sedoheptulose-bisphosphatase (EC 3.1.3.37), encoded by WP_015350484.1.

Genes: WP_015345658.1, WP_015346613.1, WP_015346611.1, WP_015346612.1, WP_015352443.1, WP_015350762.1, WP_015351590.1, WP_015350484.1, WP_015352067.1, WP_015352359.1, WP_015352360.1, WP_015353534.1, WP_015346980.1

Subsystem: Pentose phosphate pathway